AMP biosynthesis via salvage pathway in Sphingopyxis indica

Class: Purine metabolism. Proteins placed by automatic annotation (unreviewed entries).

Sub-pathway: AMP from ADP
Step 1 of 1: adenylate kinase (EC 2.7.4.3). Genes: adk (SAMN06295955_10792, A0A239I9L9)
  AMP + ATP = 2 ADP [RHEA:12973]

Sub-pathway: AMP from adenine
Step 1 of 1: adenine phosphoribosyltransferase (EC 2.4.2.7). Genes: apt (SAMN06295955_101672, A0A239E9W8)
  AMP + diphosphate = 5-phospho-alpha-D-ribose 1-diphosphate + adenine [RHEA:16609]
